LPS lipid A biosynthesis in Enterococcus thailandicus

Class: Bacterial outer membrane biogenesis. Proteins placed by automatic annotation (unreviewed entries).

Member: glucosamine-1-phosphate N-acetyltransferase (EC 2.3.1.157); UDP-N-acetylglucosamine diphosphorylase (EC 2.7.7.23). Genes: glmU (A6E74_09875, A0A179EQ21)
  alpha-D-glucosamine 1-phosphate + acetyl-CoA = N-acetyl-alpha-D-glucosamine 1-phosphate + CoA + H(+) [RHEA:13725]
  N-acetyl-alpha-D-glucosamine 1-phosphate + UTP + H(+) = UDP-N-acetyl-alpha-D-glucosamine + diphosphate [RHEA:13509]
